MapMan bin: Nutrient uptake > nitrogen assimilation > nitrate uptake system
Species: Dioscorea dumetorum
Database: MapMan bin assignment (PLAZA 5.0)
Identifier: 25.1.2
Parent bin: Nutrient uptake > nitrogen assimilation
Child terms with annotated genes: Nutrient uptake > nitrogen assimilation > nitrate uptake system > signalling factor (NRG2) (2); Nutrient uptake > nitrogen assimilation > nitrate uptake system > nitrate-CPK-NLP signalling network (2); Nutrient uptake > nitrogen assimilation > nitrate uptake system > nitrate transporter (NRT2) (5); Nutrient uptake > nitrogen assimilation > nitrate uptake system > regulatory factor (NRT3) (4)

Nutrient uptake > nitrogen assimilation > nitrate uptake system > signalling factor (NRG2) (2):
- DDU102G0064
- DDU052G0007

Nutrient uptake > nitrogen assimilation > nitrate uptake system > nitrate-CPK-NLP signalling network (2):
DDU314G0462, DDU509G0192

Nutrient uptake > nitrogen assimilation > nitrate uptake system > nitrate transporter (NRT2) (5):
DDU002G0560, DDU029G0169, DDU262G0004, DDU689G0078, DDU920G0005

Nutrient uptake > nitrogen assimilation > nitrate uptake system > regulatory factor (NRT3) (4):
- DDU089G0002
- DDU307G0011
- DDU314G0403
- DDU565G0022
